MapMan bin: Lipid metabolism > lipid trafficking > endoplasmic reticulum-plasma membrane lipid transfer
Species: Cucumis sativus
Database: MapMan bin assignment (MapMan store resource 536)
Identifier: 5.7.2
Parent bin: Lipid metabolism > lipid trafficking
Child terms with annotated genes: Lipid metabolism > lipid trafficking > endoplasmic reticulum-plasma membrane lipid transfer > lipid transfer protein (ORP3a) (1)

Lipid metabolism > lipid trafficking > endoplasmic reticulum-plasma membrane lipid transfer > lipid transfer protein (ORP3a) (1):
csav3_1g034390
